Sphingolipid metabolism: integrated pathway
Organism: Rattus norvegicus. WikiPathways WP4726.
This pathway was inferred from Mus musculus pathway [WP4690_107209.gpml] with a 95.0% conversion rate.
Classified as: sphingolipid metabolic pathway; sphingolipid biosynthetic pathway; cholesterol biosynthetic pathway; sphingomyelin metabolic pathway

This pathway is inspired by the Lipidmaps>Sphingolipids pathway (all chain lengths). Sphingolipids are a class of lipids, which act as signal transduction and cell recognition molecules.

This pathway shows all different tail lengths and their conversions into specific products. All products are annotated with lipid-specific identifiers (if available). The general overview pathway can be found here.

How the pathway is wired (the order is not curated; it follows the arrows of the diagram):
1. Palmitoyl-CoA + Serine is converted to 3-keto-sphinganine (catalysed by (Sptlc1, Sptlc2); Rhea 14762)
2. 3-keto-sphinganine is converted to Sphinganine (catalysed by Kdsr; Rhea 22642)
3. Sphinganine + ATP is converted to Sphinganine-1-phosphate + ADP (catalysed by (Sphk2, Sphk1); Rhea 15466)
4. Sphinganine + CoA(22:0) is converted to C22DH-Cer (catalysed by Cers4)
5. Sphinganine + CoA(24:0) is converted to C24DH-Cer (catalysed by Cers2, Cers4)
6. Sphinganine + CoA(20:0) is converted to C20DH-Cer (catalysed by Cers4)
7. Sphinganine + CoA(26:1) is converted to C26:1DH-Cer (catalysed by Cers3)
8. Sphinganine + CoA(24:1) is converted to C24:1DH-Cer (catalysed by Cers2)
9. Sphinganine + CoA(14:0) is converted to C14DH-Ceramide (catalysed by (Cers5, Cers6))
10. Sphinganine + CoA(18:0) is converted to C18DH-Cer (catalysed by (Cers4, Cers1))
11. Sphinganine + CoA(16:0) is converted to C16DH-Cer (catalysed by (Cers5, Cers6); Rhea 36540; Kinetic info: [PMID:17977534]; PMID 17977534)
12. Sphinganine + CoA(26:0) is converted to C26DH-Cer (catalysed by Cers3)
13. Sphinganine-1-phosphate + H₂O is converted to Sphinganine (catalysed by (Sgpp1, Sgpp2); Rhea 27515; PMID 11756451)
14. Sphinganine-1-phosphate is converted to Hexadecanal + Ethanolamine-phosphate (catalysed by Sgpl1)
15. C22DH-Cer is converted to C22DH CerP
16. C22DH-Cer is converted to C22DH SM
17. C22DH-Cer is converted to C22DH GlcCer
18. C22DH-Cer is converted to C22DH GalCer
19. C22DH-Cer is converted to C22 Cer
20. C22DH SM is converted to C22DH-Cer
21. C22 Cer is converted to C22 SM
22. C22 Cer is converted to C22 CerP
23. C22 Cer is converted to C22 GlcCer
24. C22 Cer is converted to C22 GalCer
25. C22 Cer is converted to Sphingosine (catalysed by Asah1)
26. C22 SM is converted to C22 Cer
27. Sphingosine is converted to Sphingosine-1-phosphate (catalysed by (Sphk2, Sphk1))
28. Sphingosine-1-phosphate is converted to Sphingosine (catalysed by (Plpp1, Plpp3, Plpp2))
29. Sphingosine-1-phosphate is converted to 1-Hexadecenal + Ethanolamine-phosphate (catalysed by Sgpl1)
30. C24DH-Cer is converted to C24DH SM
31. C24DH-Cer is converted to C24DH CerP
32. C24DH-Cer is converted to C24DH GlcCer
33. C24DH-Cer is converted to C24DH GalCer
34. C24DH-Cer is converted to C24 Cer
35. C24DH SM is converted to C24DH-Cer
36. C24 Cer is converted to C24 SM
37. C24 Cer is converted to C24 CerP
38. C24 Cer is converted to C24 GlcCer
39. C24 Cer is converted to C24 GalCer
40. C24 Cer is converted to Sphingosine (catalysed by Asah1)
41. C24 SM is converted to C24 Cer
42. C20DH-Cer is converted to C20DH CerP
43. C20DH-Cer is converted to C20DH SM
44. C20DH-Cer is converted to C20DH GlcCer
45. C20DH-Cer is converted to C20DH GalCer
46. C20DH-Cer is converted to C20 Cer
47. C20DH SM is converted to C20DH-Cer
48. C20 Cer is converted to C20 CerP
49. C20 Cer is converted to C20 SM
50. C20 Cer is converted to C20 GalCer
51. C20 Cer is converted to C20 GlcCer
52. C20 Cer is converted to Sphingosine (catalysed by Asah1)
53. C20 SM is converted to C20 Cer
54. C26:1DH-Cer is converted to C26:1DH SM
55. C26:1DH-Cer is converted to C26:1DH CerP
56. C26:1DH-Cer is converted to C26:1DH GlcCer
57. C26:1DH-Cer is converted to C26:1DH GalCer
58. C26:1DH-Cer is converted to C26:1 Cer
59. C26:1DH SM is converted to C26:1DH-Cer
60. C26:1 Cer is converted to C26:1 SM
61. C26:1 Cer is converted to C26:1 CerP
62. C26:1 Cer is converted to C26:1 GlcCer
63. C26:1 Cer is converted to C26:1 GalCer
64. C26:1 Cer is converted to Sphingosine (catalysed by Asah1)
65. C26:1 SM is converted to C26:1 Cer
66. C24:1DH-Cer is converted to C24:1DH CerP
67. C24:1DH-Cer is converted to C24:1DH SM
68. C24:1DH-Cer is converted to C24:1DH GlcCer
69. C24:1DH-Cer is converted to C24:1DH GalCer
70. C24:1DH-Cer is converted to C24:1 Cer
71. C24:1DH SM is converted to C24:1DH-Cer
72. C24:1 Cer is converted to C24:1 SM
73. C24:1 Cer is converted to C24:1 CerP
74. C24:1 Cer is converted to C24:1 GlcCer
75. C24:1 Cer is converted to C24:1 GalCer
76. C24:1 Cer is converted to Sphingosine (catalysed by Asah1)
77. C24:1 SM is converted to C24:1 Cer
78. C18DH-Cer is converted to C18DH CerP
79. C18DH-Cer is converted to C18DH SM
80. C18DH-Cer is converted to C18DH GlcCer
81. C18DH-Cer is converted to C18DH GalCer
82. C18DH-Cer is converted to C18 Cer
83. C18DH SM is converted to C18DH-Cer
84. C18 Cer is converted to C18 CerP
85. C18 Cer is converted to C18 SM
86. C18 Cer is converted to C18 GlcCer
87. C18 Cer is converted to C18 GalCer
88. C18 Cer is converted to Sphingosine (catalysed by Asah1)
89. C18 SM is converted to C18 Cer
90. C16DH-Cer leads to C16DH CerP (catalysed by Cerk)
91. C16DH-Cer is converted to C16DH SM (catalysed by (Sgms1, Sgms2))
92. C16DH-Cer is converted to C16DH GlcCer (catalysed by Ugcg)
93. C16DH-Cer is converted to C16DH GalCer (catalysed by Ugt8)
94. C16DH-Cer is converted to C16 Cer (catalysed by (RGD1564463 (Degs1l2), Degs2))
95. C16DH SM is converted to C16DH-Cer (catalysed by Smpd1)
96. C16 Cer is converted to C16 CerP (catalysed by Cerk)
97. C16 Cer is converted to C16 SM (catalysed by (Sgms1, Sgms2))
98. C16 Cer is converted to C16 GlcCer (catalysed by Ugcg)
99. C16 Cer is converted to C16 GalCer (catalysed by Ugt8)
100. C16 Cer is converted to Sphingosine (catalysed by Asah1)
101. C16 SM is converted to C16 Cer (catalysed by Smpd1)
102. C26DH-Cer is converted to C26DH SM
103. C26DH-Cer is converted to C26DH CerP
104. C26DH-Cer is converted to C26DH GlcCer
105. C26DH-Cer is converted to C26DH GalCer
106. C26DH-Cer is converted to C26 Cer
107. C26DH SM is converted to C26DH-Cer
108. C26 Cer is converted to C26 SM
109. C26 Cer is converted to C26 CerP
110. C26 Cer is converted to C26 GlcCer
111. C26 Cer is converted to C26 GalCer
112. C26 Cer is converted to Sphingosine (catalysed by Asah1)
113. C26 SM is converted to C26 Cer
114. High fat diet stimulates Cers5 (PMID 26853464)

Members (26): Plpp1, Cerk, Sgpp1, Asah1, Sgms1, Sphk2, Sgpl1, Ugcg, Sptlc1, Sphk1, Degs1l2, Kdsr, Sptlc2, Cers4, Cers5, Cers6, Smpd1, Degs2, Sgms2, Plpp3, Plpp2, Ugt8, Cers1, Cers2, Cers3, Sgpp2

Compounds: ATP (CHEBI:30616), 3-keto-sphinganine (LIPID MAPS LMSP01020002), Palmitoyl-CoA (LIPID MAPS LMFA07050360), Serine (PubChem-compound 5951), Hexadecanal (LIPID MAPS LMFA06000088), Ethanolamine-phosphate (PubChem-compound 1015), H₂O (CHEBI:15377), Sphingosine (LIPID MAPS LMSP01010001), Sphinganine (LIPID MAPS LMSP01020001), Sphinganine-1-phosphate (LIPID MAPS LMSP01050002), C16 CerP, C16DH CerP, C16 SM (LIPID MAPS LMSP03010003), C16 GlcCer (LIPID MAPS LMSP0501AA03), C16DH SM (LIPID MAPS LMSP03010004), C16DH GlcCer (LIPID MAPS LMSP0501AA04), C16 GalCer, C16DH GalCer, Sphingosine-1-phosphate (LIPID MAPS LMSP01050001), 1-Hexadecenal (LIPID MAPS LMFA06000088), CoA(16:0) (LIPID MAPS LMFA07050360), CoA(18:0) (CHEBI:15541), CoA(20:0) (CHEBI:15527), CoA(22:0) (CAS 24330-89-0), CoA(24:0) (CAS 24305-30-4), CoA(24:1) (CAS 88362-35-0), C16DH-Cer (LIPID MAPS LMSP02020001), CoA(26:0) (CAS 99313-57-2), CoA(26:1) (LIPID MAPS LMFA07050099), ADP (CHEBI:456216), CoA(14:0), C14DH-Ceramide, C16 Cer (LIPID MAPS LMSP02010004), C18 CerP, C18DH CerP, C18 SM (LIPID MAPS LMSP03010001), C18 GlcCer (LIPID MAPS LMSP0501AA05), C18DH SM (LIPID MAPS LMSP03010020), C18DH GlcCer (LIPID MAPS LMSP0501AA19), C18 GalCer, C18DH GalCer, C18DH-Cer (LIPID MAPS LMSP02020008), C18 Cer (LIPID MAPS LMSP02010006), C20 CerP, C20DH CerP, C20 SM (LIPID MAPS LMSP03010005), C20 GlcCer (LIPID MAPS LMSP0501AA06), C20DH SM (LIPID MAPS LMSP03010021), C20DH GlcCer (LIPID MAPS LMSP0501AA20), C20 GalCer, C20DH GalCer, C20DH-Cer (LIPID MAPS LMSP02020009), C20 Cer (LIPID MAPS LMSP02010007), C22 CerP, C22DH CerP, C22 SM (LIPID MAPS LMSP03010006), C22 GlcCer (LIPID MAPS LMSP0501AA07), C22DH SM (LIPID MAPS LMSP03010022), C22DH GlcCer (LIPID MAPS LMSP0501AA21), C22 GalCer, C22DH GalCer, C22DH-Cer (LIPID MAPS LMSP02020010), C22 Cer (LIPID MAPS LMSP02010008), C24 CerP, C24DH CerP, C24 SM (LIPID MAPS LMSP03010008), C24 GlcCer (LIPID MAPS LMSP0501AA09), C24DH SM (LIPID MAPS LMSP03010024), C24DH GlcCer (LIPID MAPS LMSP0501AA23), C24 GalCer, C24DH GalCer, C24DH-Cer (LIPID MAPS LMSP02020012), C24 Cer (LIPID MAPS LMSP02010012), C24:1 CerP, C24:1DH CerP, C24:1 SM (LIPID MAPS LMSP03010007), C24:1 GlcCer (LIPID MAPS LMSP0501AA08), C24:1DH SM (LIPID MAPS LMSP03010023), C24:1DH GlcCer (LIPID MAPS LMSP0501AA22), C24:1 GalCer, C24:1DH GalCer, C24:1DH-Cer (LIPID MAPS LMSP02020011), C24:1 Cer (LIPID MAPS LMSP02010009), C26:1 CerP, C26:1DH CerP, C26:1 SM (LIPID MAPS LMSP03010009), C26:1 GlcCer (LIPID MAPS LMSP0501AA10), C26:1DH SM (LIPID MAPS LMSP03010025), C26:1DH GlcCer (LIPID MAPS LMSP0501AA24), C26:1 GalCer, C26:1DH GalCer, C26:1DH-Cer (LIPID MAPS LMSP02020013), C26:1 Cer (LIPID MAPS LMSP02010010), C26 CerP, C26DH CerP, C26 SM (LIPID MAPS LMSP03010010), C26 GlcCer (LIPID MAPS LMSP0501AA11), C26DH SM (LIPID MAPS LMSP03010026), C26DH GlcCer (LIPID MAPS LMSP0501AA25), C26 GalCer, C26DH GalCer, C26DH-Cer (LIPID MAPS LMSP02020014), C26 Cer (LIPID MAPS LMSP02010011)

Notes on components:
- Palmitoyl-CoA: aka CoA(16:0)
- C16 SM: SM = sphingomyelin
- C16DH SM: SM = sphingomyelin
- CoA(22:0): AKA "Coenzyme A, S-​docosanoate"
- CoA(24:0): AKA "Coenzyme A, S-​(tetracosanoate)​"
- CoA(24:1): AKA "Coenzyme A, S-​(15Z)​-​15-​tetracosenoate"
- Cers2: Original LipidMaps annotation
- CoA(26:0): AKA "Coenzyme A, S-​hexacosanoate"
- Cers4: Protein found in literature (not in original LipidMapsPW)
- C18 SM: SM = sphingomyelin
- C18DH SM: SM = sphingomyelin
- C20 SM: SM = sphingomyelin
- C20DH SM: SM = sphingomyelin
- C22 SM: SM = sphingomyelin
- C22DH SM: SM = sphingomyelin
- C24 SM: SM = sphingomyelin
- C24DH SM: SM = sphingomyelin
- C24:1 SM: SM = sphingomyelin
- C24:1DH SM: SM = sphingomyelin
- C26:1 SM: SM = sphingomyelin
- C26:1DH SM: SM = sphingomyelin
- C26 SM: SM = sphingomyelin
- C26DH SM: SM = sphingomyelin
Literature for components:
- 3-keto-sphinganine: PMID 12011104
- Palmitoyl-CoA: PMID 12011104
- Serine: PMID 12011104
- Sphinganine: PMID 12011104
- Cers5: PMID 16100120, 26853464, 15823095
- Cers6: PMID 15823095
- Cers1: PMID 15823095
- Cers2: PMID 15823095
- Cers4: PMID 15823095
- Cers5: PMID 15823095
- C16 Cer: PMID 12011104
References:
- Lahiri S et al. (2007) Kinetic characterization of mammalian ceramide synthases: determination of K(m) values towards sphinganine. FEBS Lett. PMID 17977534
- Merrill AH Jr (2002) De novo sphingolipid biosynthesis: a necessary, but dangerous, pathway. J Biol Chem. PMID 12011104
- Mizutani Y et al. (2005) Mammalian Lass6 and its related family members regulate synthesis of specific ceramides. Biochem J. PMID 15823095
- Le Stunff H et al. (2002) Characterization of murine sphingosine-1-phosphate phosphohydrolase. J Biol Chem. PMID 11756451
- Gosejacob D et al. (2016) Ceramide Synthase 5 Is Essential to Maintain C16:0-Ceramide Pools and Contributes to the Development of Diet-induced Obesity. J Biol Chem. PMID 26853464
- Dennis EA et al. (2010) A mouse macrophage lipidome. J Biol Chem. PMID 20923771
- Lahiri S et al. (2005) LASS5 is a bona fide dihydroceramide synthase that selectively utilizes palmitoyl-CoA as acyl donor. J Biol Chem. PMID 16100120